# Chromatin organisation > DNA methylation > RNA-directed DNA methylation (RdDM) pathway > DNA methylation accessory complex (DDR)

Organism: Punica granatum
Source: MapMan bin assignment (PLAZA 5.0)

Chromatin organisation > DNA methylation > RNA-directed DNA methylation (RdDM) pathway > DNA methylation accessory complex (DDR) > component DRD1 (2):
- PGR042G3366
- PGR042G0782

Chromatin organisation > DNA methylation > RNA-directed DNA methylation (RdDM) pathway > DNA methylation accessory complex (DDR) > component DMS3 (1):
- PGR044G2718

Chromatin organisation > DNA methylation > RNA-directed DNA methylation (RdDM) pathway > DNA methylation accessory complex (DDR) > component RDM1 (2):
PGR129G0008 PGR142G1722

Identifier: 12.5.1.14
Parent bin: Chromatin organisation > DNA methylation > RNA-directed DNA methylation (RdDM) pathway
Child terms with annotated genes: Chromatin organisation > DNA methylation > RNA-directed DNA methylation (RdDM) pathway > DNA methylation accessory complex (DDR) > component DRD1 (2); Chromatin organisation > DNA methylation > RNA-directed DNA methylation (RdDM) pathway > DNA methylation accessory complex (DDR) > component DMS3 (1); Chromatin organisation > DNA methylation > RNA-directed DNA methylation (RdDM) pathway > DNA methylation accessory complex (DDR) > component RDM1 (2)
